A KEGG organism pathway
Organism: Molossus molossus (Pallas's mastiff bat) (Eukaryotes > Animals > Mammals > Chiroptera)
Genes are placed on KEGG's reference pathway by orthology. The organism may not use every step.

[Interactions and regulation (reference wiring, genes placed by orthology)]
* TSHB/CGA/118619356 [TSHB] activates TSHR.
* TSHR activates GNAS/118618304 [GNAS] and GNAQ.
* GNAQ activates PLCB1 group (PLCB1, PLCB4, PLCB3, PLCB2).
* PLCB1 group activates Diacylglycerol and D-myo-Inositol 1,4,5-trisphosphate.
* D-myo-Inositol 1,4,5-trisphosphate activates ITPR1/ITPR2/ITPR3.
* Diacylglycerol activates PRKCA/PRKCB/PRKCG.
* PRKCA/PRKCB/PRKCG activates PAX8 and CREB1 group (CREB1, ATF2, ATF4, CREB3L3, CREB3L2, CREB3L1, CREB3, CREB3L4, CREB5, ATF6B).
* CREB1 group induces expression of TG.
* PAX8 induces expression of TG.
* GNAS/118618304 [GNAS] activates ADCY1 group (ADCY1, ADCY2, ADCY3, ADCY4, ADCY5, ADCY6, ADCY7, ADCY8, ADCY9).
* ADCY1 group activates 3',5'-Cyclic AMP.
* 3',5'-Cyclic AMP activates PRKACA/PRKACB.
* PRKACA/PRKACB activates PAX8 and CREB1 group.
* ASGR1/ASGR2 binds TG.
* DUOXA2 activates DUOX2/DUOX1.
* 3-Iodo-L-tyrosine binds TG.
* 3,5-Diiodo-L-tyrosine binds TG.
* Triiodothyronine binds TG.
* Thyroxine binds TG.
* LRP2 binds TG.

[Genes]
* GSR (118622567): glutathione reductase, mitochondrial isoform X1 [K00383; EC 1.8.1.7]
* TPO (118630987): thyroid peroxidase [K00431; EC 1.11.1.8]
* GPX3 (118616236): glutathione peroxidase 3 [K00432; EC 1.11.1.9]
* 118621721: epididymal secretory glutathione peroxidase-like isoform X1 [K00432; EC 1.11.1.9]
* GPX2 (118625800): glutathione peroxidase 2 [K00432; EC 1.11.1.9]
* GPX7 (118626772): LOW QUALITY PROTEIN: glutathione peroxidase 7 [K00432; EC 1.11.1.9]
* GPX1 (118632938): glutathione peroxidase 1 [K00432; EC 1.11.1.9]
* GPX8 (118642533): probable glutathione peroxidase 8 isoform X1 [K00432; EC 1.11.1.9]
* 118636912: sodium/potassium-transporting ATPase subunit alpha-4 [K01539; EC 7.2.2.13]
* ATP1A2 (118637061): sodium/potassium-transporting ATPase subunit alpha-2 [K01539; EC 7.2.2.13]
* ATP1A1 (118637940): sodium/potassium-transporting ATPase subunit alpha-1 isoform X1 [K01539; EC 7.2.2.13]
* ATP1A3 (118638724): sodium/potassium-transporting ATPase subunit alpha-3 isoform X1 [K01539; EC 7.2.2.13]
* ATP1B3 (118633048): sodium/potassium-transporting ATPase subunit beta-3 isoform X1 [K01540]
* ATP1B2 (118634933): sodium/potassium-transporting ATPase subunit beta-2 isoform X1 [K01540]
* ATP1B4 (118636327): protein ATP1B4 isoform X1 [K01540]
* ATP1B1 (118637584): sodium/potassium-transporting ATPase subunit beta-1 [K01540]
* PRKCA (118633872): protein kinase C alpha type isoform X1 [K02677; EC 2.7.11.13]
* TSHR (118638548): thyrotropin receptor [K04249]
* PRKACA (118615793): cAMP-dependent protein kinase catalytic subunit alpha [K04345; EC 2.7.11.11]
* PRKACB (118626166): cAMP-dependent protein kinase catalytic subunit beta isoform X1 [K04345; EC 2.7.11.11]
* ATF4 (118623538): cyclic AMP-dependent transcription factor ATF-4 [K04374]
* ATF2 (118625175): cyclic AMP-dependent transcription factor ATF-2 isoform X1 [K04450]
* GNAS (118618303): guanine nucleotide-binding protein G(s) subunit alpha isoforms XLas isoform X1 [K04632]
* 118618304: neuroendocrine secretory protein 55-like [K04632]
* GNAQ (118629502): guanine nucleotide-binding protein G(q) subunit alpha isoform X1 [K04634]
* ITPR1 (118632878): inositol 1,4,5-trisphosphate receptor type 1 isoform X1 [K04958]
* ITPR2 (118623451): inositol 1,4,5-trisphosphate receptor type 2 isoform X1 [K04959]
* ITPR3 (118621173): inositol 1,4,5-trisphosphate receptor type 3 [K04960]
* 118619356: thyrotropin subunit beta-like [K05251]
* TSHB (118637853): thyrotropin subunit beta [K05251]
* PLCB1 (118618293): 1-phosphatidylinositol 4,5-bisphosphate phosphodiesterase beta-1 [K05858; EC 3.1.4.11]
* PLCB4 (118618784): 1-phosphatidylinositol 4,5-bisphosphate phosphodiesterase beta-4 [K05858; EC 3.1.4.11]
* PLCB3 (118628278): 1-phosphatidylinositol 4,5-bisphosphate phosphodiesterase beta-3 [K05858; EC 3.1.4.11]
* PLCB2 (118632151): 1-phosphatidylinositol 4,5-bisphosphate phosphodiesterase beta-2 [K05858; EC 3.1.4.11]
* CREB1 (118624959): cyclic AMP-responsive element-binding protein 1 isoform X1 [K05870]
* LRP2 (118625783): low-density lipoprotein receptor-related protein 2 [K06233]
* ADCY1 (118620164): adenylate cyclase type 1 [K08041; EC 4.6.1.1]
* ADCY2 (118642779): adenylate cyclase type 2 [K08042; EC 4.6.1.1]
* ADCY3 (118630645): adenylate cyclase type 3 [K08043; EC 4.6.1.1]
* ADCY4 (118631458): adenylate cyclase type 4 [K08044; EC 4.6.1.1]
* ADCY5 (118617134): adenylate cyclase type 5 isoform X1 [K08045; EC 4.6.1.1]
* ADCY6 (118623920): adenylate cyclase type 6 isoform X1 [K08046; EC 4.6.1.1]
* ADCY7 (118639510): adenylate cyclase type 7 isoform X1 [K08047; EC 4.6.1.1]
* ADCY8 (118631528): adenylate cyclase type 8 isoform X1 [K08048; EC 4.6.1.1]
* ADCY9 (118642221): adenylate cyclase type 9 [K08049; EC 4.6.1.1]
* CANX (118644017): calnexin isoform X1 [K08054]
* CGA (118621794): glycoprotein hormones alpha chain [K08522]
* CREB5 (118620061): cyclic AMP-responsive element-binding protein 5 isoform X1 [K09047]
* CREB3L3 (118615816): cyclic AMP-responsive element-binding protein 3-like protein 3 isoform X1 [K09048]
* CREB3L2 (118620417): cyclic AMP-responsive element-binding protein 3-like protein 2 [K09048]
* CREB3L1 (118628166): cyclic AMP-responsive element-binding protein 3-like protein 1 [K09048]
* CREB3 (118629628): cyclic AMP-responsive element-binding protein 3 isoform X1 [K09048]
* CREB3L4 (118637511): cyclic AMP-responsive element-binding protein 3-like protein 4 isoform X1 [K09048]
* ATF6B (118621725): cyclic AMP-dependent transcription factor ATF-6 beta [K09049]
* PAX8 (118630585): paired box protein Pax-8 [K09293]
* NKX2-1 (118615207): homeobox protein Nkx-2.1 isoform X1 [K09342]
* FOXE3 (118626779): forkhead box protein E3 [K09398]
* FOXE1 (118630283): forkhead box protein E1 [K09398]
* HSP90B1 (118624183): endoplasmin [K09487]
* HSPA5 (118629806): endoplasmic reticulum chaperone BiP [K09490; EC 5.6.1.10]
* PDIA4 (118620368): protein disulfide-isomerase A4 [K09582; EC 5.3.4.1]
* ASGR1 (118634276): asialoglycoprotein receptor 1 [K10063]
* ASGR2 (118634716): asialoglycoprotein receptor 2 [K10064]
* TG (118631384): thyroglobulin [K10809]
* DUOX2 (118634032): dual oxidase 2 [K13411; EC 1.6.3.1, 1.11.1.-]
* DUOX1 (118643623): dual oxidase 1 [K13411; EC 1.6.3.1, 1.11.1.-]
* SLC5A5 (118615870): solute carrier family 5 (sodium/iodide cotransporter), member 5 [K14385]
* SLC26A4 (118620024): solute carrier family 26 (sodium-independent chloride/iodide transporter), member 4 [K14702]
* IYD (118621798): iodotyrosine deiodinase 1 isoform X1 [K17231; EC 1.21.1.1]
* DUOXA2 (118634440): dual oxidase maturation factor 2 [K17232]
* PRKCB (118641370): protein kinase C beta type isoform X1 [K19662; EC 2.7.11.13]
* PRKCG (118638191): protein kinase C gamma type [K19663; EC 2.7.11.13]
* TTR (118618654): transthyretin [K20731]

The pathway described above: Thyroid hormone synthesis - Molossus molossus (Pallas's mastiff bat)
KEGG pathway mmf04918
Class: Organismal Systems > Endocrine system

Thyroid hormones triiodothyronine (T3) and thyroxine (T4) are essential for normal development, growth and metabolic homeostasis in all vertebrates, and synthesized in the thyroid gland. The functional unit of the thyroid gland is the follicle, delimited by a monolayer of thyrocytes. Polarized thyrocytes surround the follicular lumen; with their basal and apical surfaces facing the bloodstream and the lumen, respectively. To synthesize thyroid hormones, thyrocytes take up iodide at their basal side and concentrate it into the lumen. They also secrete in this lumen the specialized protein thyroglobulin (TG) which serves as a store for the hormones. In the follicular lumen oxidation of iodine, iodination of tyrosines (MIT, 3-monoiodotyrosine; DIT, 3,5-diiodotyrosine) and coupling of iodotyrosines takes place on tyrosine residues in TG, resulting in T3 and T4 synthesis. Iodinated TG is resorbed through the apical membrane and degraded to form T3/T4 in lysosomes; the T3/T4 is then secreted through the basal membrane.
